Organism: Aspergillus chevalieri. Proteins placed by automatic annotation (unreviewed entries).

Other members. Genes: ACHE_80121S (A0A7R7VWV5)

Pathway: ergot alkaloid biosynthesis (alkaloid biosynthesis) in Aspergillus chevalieri.
